CDP-diacylglycerol biosynthesis in Cognatiluteimonas weifangensis

Class: Phospholipid metabolism. Proteins placed by automatic annotation (unreviewed entries).

Sub-pathway: CDP-diacylglycerol from sn-glycerol 3-phosphate
Step 1 of 3: glycerol-3-phosphate 1-O-acyltransferase (EC 2.3.1.15). Genes: plsB (D0Y53_11940, A0A372DHK2)
  sn-glycerol 3-phosphate + an acyl-CoA = a 1-acyl-sn-glycero-3-phosphate + CoA [RHEA:15325]
Step 3 of 3: phosphatidate cytidylyltransferase (EC 2.7.7.41). Genes: D0Y53_00060 (A0A372DRV7)
  a 1,2-diacyl-sn-glycero-3-phosphate + CTP + H(+) = a CDP-1,2-diacyl-sn-glycerol + diphosphate [RHEA:16229]
